2-deoxy-D-ribose 1-phosphate degradation in Actinomyces radicidentis

Class: Carbohydrate degradation. Proteins placed by automatic annotation (unreviewed entries).

Sub-pathway: D-glyceraldehyde 3-phosphate and acetaldehyde from 2-deoxy-alpha-D-ribose 1-phosphate
Step 2 of 2: deoxyribose-phosphate aldolase (EC 4.1.2.4). Genes: deoC (AXF14_03710, A0A109W2A6), deoC (AXF14_07950, A0A109W7V6)
  2-deoxy-D-ribose 5-phosphate = D-glyceraldehyde 3-phosphate + acetaldehyde [RHEA:12821]
